Phosphatidylglycerol biosynthesis in Arenimonas composti TR7-09 = DSM 18010

Class: Phospholipid metabolism. Proteins placed by automatic annotation (unreviewed entries).

Sub-pathway: phosphatidylglycerol from CDP-diacylglycerol
Step 2 of 2: phosphatidylglycerophosphatase (EC 3.1.3.27). Genes: P873_03260 (A0A091BKG8)
  a 1,2-diacyl-sn-glycero-3-phospho-(1'-sn-glycero-3'-phosphate) + H2O = a 1,2-diacyl-sn-glycero-3-phospho-(1'-sn-glycerol) + phosphate [RHEA:33751]
